MapMan bin: Protein translocation > nucleus > nucleocytoplasmic transport > nuclear pore complex (NPC) > linker subcomplex
Species: Setaria viridis
Database: MapMan bin assignment (PLAZA 5.0)
Identifier: 23.5.1.1.3
Parent bin: Protein translocation > nucleus > nucleocytoplasmic transport > nuclear pore complex (NPC)
Child terms with annotated genes: Protein translocation > nucleus > nucleocytoplasmic transport > nuclear pore complex (NPC) > linker subcomplex > scaffold nucleoporin (NUP93) (1); Protein translocation > nucleus > nucleocytoplasmic transport > nuclear pore complex (NPC) > linker subcomplex > scaffold nucleoporin (NUP88) (1)

Protein translocation > nucleus > nucleocytoplasmic transport > nuclear pore complex (NPC) > linker subcomplex > scaffold nucleoporin (NUP93) (1):
LOC117836507

Protein translocation > nucleus > nucleocytoplasmic transport > nuclear pore complex (NPC) > linker subcomplex > scaffold nucleoporin (NUP88) (1):
LOC117865634
